# Nitrogen metabolism - Haloplanus rallus
KEGG pathway hra00910
Organism: Haloplanus rallus (Prokaryotes > Archaea > Methanobacteriota > Haloplanus)
The steps and any description are KEGG's general ones. This genome's genes are matched to them by orthology.
Class: Metabolism > Energy metabolism

## Reactions
  Nitrite => Nitric oxide. Nitric oxide + H2O + Ferricytochrome c <=> Nitrite + Ferrocytochrome c + H+ (R00783, EC 1.7.2.1). Catalysed by nitrite reductase (NO-forming): nirK (EI982_17175).
  Nitrite => Nitric oxide. Nitric oxide + H2O + Oxidized azurin <=> Nitrite + Reduced azurin + H+ (R00785, EC 1.7.2.1). Catalysed by nitrite reductase (NO-forming): nirK.
  Nitric oxide => Nitrous oxide. 2 Nitric oxide + 2 Ferrocytochrome c + 2 H+ <=> Nitrous oxide + 2 Ferricytochrome c + H2O (R00294, EC 1.7.2.5). Catalysed by nitric oxide reductase subunit B: EI982_16460.
  Nitrite => Ammonia. Ammonia + 2 H2O + 6 Oxidized ferredoxin <=> Nitrite + 6 Reduced ferredoxin + 6 H+ (R00790, EC 1.7.7.1). Catalysed by ferredoxin-nitrite reductase: EI982_12305, EI982_12745.
  Ammonia => L-Glutamine. ATP + L-Glutamate + Ammonia <=> ADP + Orthophosphate + L-Glutamine (R00253, EC 6.3.1.2). Catalysed by glutamine synthetase: EI982_12650, glnA (EI982_13305).
  L-Glutamine => L-Glutamate. 2 L-Glutamate + 2 Oxidized ferredoxin <=> L-Glutamine + 2-Oxoglutarate + 2 Reduced ferredoxin + 2 H+ (R00021, EC 1.4.7.1). Catalysed by glutamate synthase (ferredoxin): EI982_08020.
  L-Glutamate <=> Ammonia. L-Glutamate + NAD+ + H2O <=> 2-Oxoglutarate + Ammonia + NADH + H+ (R00243, EC 1.4.1.2, 1.4.1.3). Catalysed by glutamate dehydrogenase: EI982_03650; glutamate dehydrogenase (NAD(P)+): EI982_02995, EI982_03935, EI982_13035.
  L-Glutamate <=> Ammonia. L-Glutamate + NADP+ + H2O <=> 2-Oxoglutarate + Ammonia + NADPH + H+ (R00248, EC 1.4.1.3). Catalysed by glutamate dehydrogenase (NAD(P)+): EI982_02995, EI982_03935, EI982_13035.
  CO2 => HCO3-. HCO3- + H+ <=> CO2 + H2O (R10092, EC 4.2.1.1). Catalysed by carbonic anhydrase: EI982_07330, EI982_10195.
  Formamide => Ammonia + Formate. Formamide + H2O <=> Formate + Ammonia (R00524, EC 3.5.1.49). Catalysed by formamidase: EI982_06800, EI982_06825.
  Nitrile => Ammonia. Nitrile + 2 H2O <=> Carboxylate + Ammonia (R00540, EC 3.5.5.1). Catalysed by nitrilase: EI982_07055.
